2572088.3 (emmamglass/ProbioticsAndWomensHealth): Terpenoid backbone biosynthesis
Organism: Candidatus Nanosynbacter featherlites
6 reactions and 3 genes.
The model file names no subsystems; reactions are grouped by the subsystem or pathway that their identifiers have in BiGG, VMH, KEGG or MetaCyc, so a group may be only a fragment of its pathway.
Identifiers like mtho:MOTHE_c13140 are KEGG genes, often of other species, which seem to stand in for this genome's matching genes.

1. (E)-4-hydroxy-3-methylbut-2-en-1-yl diphosphate reductase (rxn26481_c), EC 1.17.1.2
   1-Hydroxy-2-methyl-2-butenyl 4-diphosphate + NADH + H+ -> H2O + NAD + DMAPP  (cytosol)
   Genes: mtho:MOTHE_c13140

2. (2E,6E)-farnesyl diphosphate synthetase (rxn38135_c), EC 2.5.1.1
   DMAPP + Isopentenyldiphosphate -> PPi + H+ + Geranyldiphosphate  (cytosol)
   Genes: sbe:RAAC3_TM7C01G0565

3. (2E,6E)-farnesyl diphosphate synthase (rxn38104_c), EC 2.5.1.10
   Isopentenyldiphosphate + Geranyldiphosphate -> Farnesyldiphosphate + PPi + H+  (cytosol)
   Genes: sbe:RAAC3_TM7C01G0565

4. Trans,Trans-Farnesyl-Diphosphate:Isopentenyl-Diphosphate Farnesyltranstransferase (rxn38099_c), EC 2.5.1.29
   Isopentenyldiphosphate + Farnesyldiphosphate -> Geranylgeranyl diphosphate + PPi + H+  (cytosol)
   Genes: sbe:RAAC3_TM7C01G0565

5. (E)-4-hydroxy-3-methylbut-2-en-1-yl diphosphate reductase (rxn19956_c), EC 1.17.1.2
   NADPH + H+ + 1-Hydroxy-2-methyl-2-butenyl 4-diphosphate -> H2O + NADP + Isopentenyldiphosphate  (cytosol)
   Genes: mtho:MOTHE_c13140

6. Di-Trans,Poly-Cis-Decaprenyl-Diphosphate:Isopentenyl-Diphosphate (rxn32376_c), EC 2.5.1.31
   trans,trans,cis-Geranylgeranyl diphosphate + 7 Isopentenyldiphosphate -> 7 PPi + 7 H+ + Bactoprenyl diphosphate  (cytosol)
   Genes: sbe:RAAC3_TM7C01G0566